Clusters of the STRING functional association network
Organism: Erythranthe guttata

Mixed, incl. Mitotic sister chromatid segregation, and Microtubule-associated protein, MAP65/Ase1/PRC1: A0A022PRA6, A0A022PRZ9, A0A022PS96, A0A022PSQ7, A0A022PYW8, A0A022PZ54, A0A022Q4K6, A0A022Q6L7, A0A022Q6N8, A0A022Q9K7, A0A022QBB8, A0A022QEG0, A0A022QEN9, A0A022QF23, A0A022QFB4, A0A022QG26, A0A022QG47, A0A022QPS0, A0A022QVW6, A0A022QZJ6, A0A022R150, A0A022R1C5, A0A022R1Q8, A0A022R5I0, A0A022R6A2, A0A022R7K8, A0A022R907, A0A022RBC6, A0A022RPW1, A0A022RRX4, A0A022RTX9, A0A022RVA0, A0A022RX12, A0A022S1K4, A0A022S2N2, A0A022S2T1
Mixed, incl. Mitotic sister chromatid segregation, and Regulation of mitotic metaphase/anaphase transition: A0A022PRA6, A0A022PRZ9, A0A022PS96, A0A022PSQ7, A0A022PYW8, A0A022Q4K6, A0A022Q6L7, A0A022Q6N8, A0A022Q9K7, A0A022QBB8, A0A022QEG0, A0A022QEN9, A0A022QF23, A0A022QG47, A0A022QPS0, A0A022QVW6, A0A022QZJ6, A0A022R1C5, A0A022R1Q8, A0A022R5I0, A0A022R6A2, A0A022R7K8, A0A022R907, A0A022RBC6, A0A022RRX4, A0A022RTX9, A0A022RVA0, A0A022RX12, A0A022S1K4, A0A022S2N2, A0A022S2T1
Spindle microtubule, and Regulation of mitotic metaphase/anaphase transition: A0A022PRA6, A0A022PRZ9, A0A022PSQ7, A0A022PYW8, A0A022Q4K6, A0A022Q6L7, A0A022Q6N8, A0A022Q9K7, A0A022QBB8, A0A022QF23, A0A022QPS0, A0A022QVW6, A0A022QZJ6, A0A022R1Q8, A0A022R6A2, A0A022R7K8, A0A022R907, A0A022RRX4, A0A022S1K4, A0A022S2T1
Mixed, incl. NMS complex, and Regulation of mitotic metaphase/anaphase transition: A0A022PRA6, A0A022PRZ9, A0A022PSQ7, A0A022Q4K6, A0A022Q6L7, A0A022Q6N8, A0A022Q9K7, A0A022QBB8, A0A022QF23, A0A022QPS0, A0A022QVW6, A0A022R1Q8, A0A022R6A2, A0A022S1K4, A0A022S2T1
Mixed, incl. NMS complex, and Aurora kinase-like: A0A022PRA6, A0A022PRZ9, A0A022PSQ7, A0A022Q4K6, A0A022Q6L7, A0A022QF23, A0A022QPS0, A0A022QVW6, A0A022S1K4, A0A022S2T1
Aurora kinase-like, and Phosphorylation of the APC/C: A0A022PRA6, A0A022PSQ7, A0A022QPS0, A0A022QVW6, A0A022S2T1
NMS complex, and Meiotic spindle checkpoint signaling: A0A022PRZ9, A0A022Q4K6, A0A022Q6L7, A0A022QF23, A0A022S1K4
Condensin complex, and Mitotic chromosome condensation: A0A022PS96, A0A022QEN9, A0A022R1C5, A0A022R5I0, A0A022RVA0, A0A022RX12, A0A022S2N2
Mixed, incl. Catabolite repression, and NudC family: A0A022PPE1, A0A022PQI0, A0A022PUK1, A0A022PVU0, A0A022Q7L8, A0A022Q957, A0A022QAP1, A0A022QB71, A0A022QMH9, A0A022QT41, A0A022QTV5, A0A022QV85, A0A022R3D5, A0A022RGJ8, A0A022RP43
Mixed, incl. Catabolite repression, and Negative regulation of meiotic nuclear division: A0A022PUK1, A0A022QTV5, A0A022QV85, A0A022R3D5, A0A022RGJ8, A0A022RP43
NudC family, and Regulation of microtubule depolymerization: A0A022PQI0, A0A022PVU0, A0A022Q7L8, A0A022QB71, A0A022QT41
Kinesin complex, and Domain of unknown function (DUF3490): A0A022PRA8, A0A022PRG2, A0A022PVC4, A0A022PX94, A0A022PY50, A0A022Q223, A0A022Q290, A0A022Q3L2, A0A022Q6I2, A0A022Q7D1, A0A022Q8V2, A0A022QC45, A0A022QDI7, A0A022QE30, A0A022QVP1, A0A022QX88, A0A022QZM6, A0A022R0Y1, A0A022R2H5, A0A022R2M3, A0A022R3I4, A0A022R453, A0A022R4D1, A0A022RC00, A0A022RDM0, A0A022RDZ2, A0A022REY8, A0A022RGM5, A0A022RGV5, A0A022RHS1, A0A022RHW0, A0A022RIA9, A0A022RIQ6, A0A022RIY4, A0A022RLD8, A0A022RN07, A0A022RQ37, A0A022RS21, A0A022RTZ0, A0A022S0Z0
Kinesin complex, and Domain of unknown function (DUF3490): A0A022PRA8, A0A022PRG2, A0A022PX94, A0A022Q223, A0A022Q290, A0A022Q6I2, A0A022Q7D1, A0A022Q8V2, A0A022QDI7, A0A022QE30, A0A022QVP1, A0A022QZM6, A0A022R0Y1, A0A022R2H5, A0A022R2M3, A0A022R3I4, A0A022R453, A0A022R4D1, A0A022RC00, A0A022RDM0, A0A022RDZ2, A0A022REY8, A0A022RGM5, A0A022RGV5, A0A022RHW0, A0A022RIQ6, A0A022RIY4, A0A022RLD8, A0A022RN07, A0A022RQ37, A0A022RS21, A0A022RTZ0
Kinesin complex: A0A022PRA8, A0A022PRG2, A0A022PX94, A0A022Q223, A0A022Q290, A0A022Q6I2, A0A022Q7D1, A0A022Q8V2, A0A022QE30, A0A022QZM6, A0A022R0Y1, A0A022R2H5, A0A022R453, A0A022R4D1, A0A022RDM0, A0A022RDZ2, A0A022REY8, A0A022RGM5, A0A022RGV5, A0A022RHW0, A0A022RIQ6, A0A022RIY4, A0A022RLD8, A0A022RN07, A0A022RQ37, A0A022RS21, A0A022RTZ0
Kinesin complex: A0A022PRA8, A0A022PX94, A0A022Q290, A0A022Q6I2, A0A022Q7D1, A0A022Q8V2, A0A022QE30, A0A022QZM6, A0A022R2H5, A0A022R4D1, A0A022RDM0, A0A022RDZ2, A0A022REY8, A0A022RGM5, A0A022RGV5, A0A022RHW0, A0A022RIQ6, A0A022RLD8, A0A022RN07, A0A022RQ37, A0A022RS21, A0A022RTZ0
Kinesin complex: A0A022PRA8, A0A022PX94, A0A022Q290, A0A022Q6I2, A0A022Q7D1, A0A022Q8V2, A0A022QZM6, A0A022R2H5, A0A022R4D1, A0A022RDM0, A0A022RDZ2, A0A022RGM5, A0A022RGV5, A0A022RHW0, A0A022RLD8, A0A022RN07, A0A022RS21
Kinesin complex: A0A022PRA8, A0A022PX94, A0A022Q6I2, A0A022Q8V2, A0A022QZM6, A0A022R4D1, A0A022RDM0, A0A022RDZ2, A0A022RGV5, A0A022RLD8, A0A022RN07, A0A022RS21
Kinesin complex: A0A022PRA8, A0A022Q8V2, A0A022QZM6, A0A022RDZ2, A0A022RGV5, A0A022RLD8, A0A022RS21
Domain of unknown function (DUF3490), and Meiotic cytokinesis: A0A022PVC4, A0A022Q3L2, A0A022QX88, A0A022RIA9, A0A022S0Z0
Mixed, incl. Protein kinase CK2 complex, and Cellulose synthase: A0A022PQ53, A0A022PQW3, A0A022PT52, A0A022PV82, A0A022PWF2, A0A022Q3M7, A0A022Q6U8, A0A022Q971, A0A022Q9U1, A0A022QA09, A0A022QDB4, A0A022QFK9, A0A022QJN4, A0A022QK75, A0A022QLQ6, A0A022QPY5, A0A022QSF3, A0A022QTE2, A0A022QTW5, A0A022QWR2, A0A022QYM7, A0A022QZE3, A0A022R0E7, A0A022R1I6, A0A022R2C7, A0A022R2D6, A0A022R2N9, A0A022R3L4, A0A022R3W4, A0A022R6S2, A0A022R8D8, A0A022RA93, A0A022RCX8, A0A022REJ2, A0A022REQ0, A0A022RES7, A0A022RGJ2, A0A022RIS5, A0A022RJ78, A0A022RKR8, A0A022RLT2, A0A022RQK2, A0A022RT57, A0A022RTL6, A0A022RVD6, A0A022RWZ5, A0A022RYC4, A0A022S0J4, A0A022S3I6
Mixed, incl. Cellulose synthase, and Nucleoporin Nup186/Nup192/Nup205: A0A022PQW3, A0A022PT52, A0A022PV82, A0A022PWF2, A0A022Q3M7, A0A022Q6U8, A0A022Q9U1, A0A022QDB4, A0A022QFK9, A0A022QJN4, A0A022QK75, A0A022QTE2, A0A022QTW5, A0A022QWR2, A0A022QYM7, A0A022QZE3, A0A022R0E7, A0A022R2C7, A0A022R2D6, A0A022R2N9, A0A022R6S2, A0A022R8D8, A0A022RA93, A0A022REJ2, A0A022RGJ2, A0A022RIS5, A0A022RJ78, A0A022RLT2, A0A022RT57, A0A022RVD6, A0A022RWZ5, A0A022RYC4
Mixed, incl. Calponin homology domain, and Tetratricopeptide repeat protein SRFR1-like: A0A022PQW3, A0A022PV82, A0A022PWF2, A0A022Q3M7, A0A022Q9U1, A0A022QFK9, A0A022QK75, A0A022QTE2, A0A022QTW5, A0A022QWR2, A0A022R2C7, A0A022R2N9, A0A022R6S2, A0A022RA93, A0A022REJ2, A0A022RGJ2, A0A022RJ78, A0A022RLT2, A0A022RVD6, A0A022RWZ5, A0A022RYC4
Mixed, incl. TPR repeat-containing thioredoxin TTL1-4, and Calponin homology domain: A0A022PWF2, A0A022Q3M7, A0A022Q9U1, A0A022QFK9, A0A022QK75, A0A022QTE2, A0A022QTW5, A0A022R2N9, A0A022R6S2, A0A022REJ2, A0A022RYC4
Mixed, incl. Regulation of leaf formation, and Kinesin motor domain: A0A022PWF2, A0A022Q9U1, A0A022QTE2, A0A022R2N9, A0A022REJ2
Mixed, incl. Tetratricopeptide repeat protein SRFR1-like, and Kinesin motor domain: A0A022PQW3, A0A022PV82, A0A022QWR2, A0A022R2C7, A0A022RA93, A0A022RGJ2, A0A022RJ78, A0A022RLT2, A0A022RVD6, A0A022RWZ5
Tetratricopeptide repeat protein SRFR1-like, and Spindle pole body-associated protein Vik1/Cik1, microtubule binding domain: A0A022PQW3, A0A022PV82, A0A022RJ78, A0A022RVD6, A0A022RWZ5
Cellulose synthase, and Nucleoporin Nup186/Nup192/Nup205: A0A022PT52, A0A022Q6U8, A0A022QDB4, A0A022QJN4, A0A022QYM7, A0A022QZE3, A0A022R0E7, A0A022R2D6, A0A022R8D8, A0A022RIS5, A0A022RT57
Cellulose synthase, and Nucleoporin Nup186/Nup192/Nup205: A0A022QDB4, A0A022QZE3, A0A022R0E7, A0A022R2D6, A0A022R8D8, A0A022RT57
Cellulose synthase, and Protein phosphatase inhibitor 2 (IPP-2): A0A022PT52, A0A022Q6U8, A0A022QJN4, A0A022QYM7, A0A022RIS5
Mixed, incl. Protein kinase CK2 complex, and MalT-like TPR region: A0A022PQ53, A0A022QA09, A0A022QLQ6, A0A022QPY5, A0A022QSF3, A0A022R1I6, A0A022R3L4, A0A022R3W4, A0A022REQ0, A0A022RES7, A0A022RKR8, A0A022RQK2, A0A022RTL6, A0A022S0J4, A0A022S3I6
Protein kinase CK2 complex, and LNK family: A0A022PQ53, A0A022QA09, A0A022QLQ6, A0A022R3L4, A0A022REQ0, A0A022RES7, A0A022RKR8, A0A022RQK2, A0A022S0J4, A0A022S3I6
Protein kinase CK2 complex: A0A022PQ53, A0A022QA09, A0A022R3L4, A0A022REQ0, A0A022RKR8
NAC A/B domain superfamily: A0A022PR21, A0A022PUY8, A0A022R6R8, A0A022R9V3, A0A022RT38, A0A022RZ36
Nuclear Envelope Breakdown, and Ran binding domain: A0A022PSL4, A0A022PSP9, A0A022PU94, A0A022PUI4, A0A022PWA7, A0A022PWG6, A0A022PX12, GATC, A0A022PXT1, A0A022PYE3, A0A022PYU6, A0A022PZ24, A0A022PZK9, A0A022Q0G3, A0A022Q0I8, A0A022Q1B8, A0A022Q1C4, A0A022Q3B1, A0A022Q3Y8, A0A022Q4X1, A0A022Q565, A0A022QCX7, A0A022QHC0, A0A022QJT1, A0A022QKN7, A0A022QKU2, A0A022QKY4, A0A022QNS1, A0A022QNU5, GATC-2, A0A022QPB3, A0A022QR06, A0A022QRB7, A0A022QS17, A0A022QTH1, A0A022QV19, A0A022QYY9, A0A022QZQ4, A0A022R030, A0A022R2T0, A0A022R3X9, A0A022R4U5, A0A022R584, A0A022R589, A0A022R5U8, A0A022RB98, A0A022RC37, A0A022RCF6, A0A022REH3, A0A022RFM7, A0A022RP22, A0A022RVY5, A0A022RXS1, A0A022RYX0, A0A022RZN8, A0A022S0X3
Nuclear Envelope Breakdown, and Ran binding domain: A0A022PSL4, A0A022PSP9, A0A022PU94, A0A022PUI4, A0A022PWA7, A0A022PWG6, A0A022PX12, GATC, A0A022PYE3, A0A022PYU6, A0A022PZ24, A0A022PZK9, A0A022Q0G3, A0A022Q0I8, A0A022Q1B8, A0A022Q1C4, A0A022Q3B1, A0A022Q3Y8, A0A022Q4X1, A0A022QCX7, A0A022QHC0, A0A022QJT1, A0A022QKN7, A0A022QKY4, A0A022QNS1, A0A022QNU5, GATC-2, A0A022QPB3, A0A022QR06, A0A022QRB7, A0A022QS17, A0A022QTH1, A0A022QV19, A0A022QYY9, A0A022QZQ4, A0A022R030, A0A022R2T0, A0A022R3X9, A0A022R4U5, A0A022R584, A0A022R589, A0A022R5U8, A0A022RB98, A0A022RC37, A0A022RCF6, A0A022REH3, A0A022RFM7, A0A022RP22, A0A022RVY5, A0A022RXS1, A0A022S0X3
Nuclear Envelope Breakdown: A0A022PSL4, A0A022PSP9, A0A022PU94, A0A022PUI4, A0A022PWA7, A0A022PWG6, A0A022PX12, GATC, A0A022PYE3, A0A022PYU6, A0A022PZ24, A0A022Q0G3, A0A022Q0I8, A0A022Q1C4, A0A022Q3B1, A0A022Q3Y8, A0A022QCX7, A0A022QHC0, A0A022QKN7, A0A022QKY4, A0A022QNS1, A0A022QNU5, GATC-2, A0A022QPB3, A0A022QR06, A0A022QRB7, A0A022QS17, A0A022QTH1, A0A022QV19, A0A022QYY9, A0A022QZQ4, A0A022R030, A0A022R2T0, A0A022R4U5, A0A022R584, A0A022R589, A0A022R5U8, A0A022RB98, A0A022RC37, A0A022RCF6, A0A022REH3, A0A022RFM7, A0A022RP22, A0A022RVY5, A0A022RXS1, A0A022S0X3
Nuclear Envelope Breakdown: A0A022PSL4, A0A022PU94, A0A022PUI4, A0A022PWA7, A0A022PX12, GATC, A0A022PYE3, A0A022PYU6, A0A022PZ24, A0A022Q0G3, A0A022Q0I8, A0A022Q1C4, A0A022Q3B1, A0A022Q3Y8, A0A022QHC0, A0A022QKN7, A0A022QKY4, A0A022QNS1, GATC-2, A0A022QPB3, A0A022QR06, A0A022QRB7, A0A022QS17, A0A022QTH1, A0A022QYY9, A0A022QZQ4, A0A022R030, A0A022R2T0, A0A022R4U5, A0A022R584, A0A022R589, A0A022R5U8, A0A022RB98, A0A022RC37, A0A022RCF6, A0A022REH3, A0A022RFM7, A0A022RVY5, A0A022RXS1, A0A022S0X3
Nuclear Envelope Breakdown: A0A022PSL4, A0A022PU94, A0A022PUI4, A0A022PWA7, A0A022PX12, GATC, A0A022PYE3, A0A022PYU6, A0A022PZ24, A0A022Q0G3, A0A022Q0I8, A0A022Q1C4, A0A022Q3B1, A0A022Q3Y8, A0A022QHC0, A0A022QKN7, A0A022QKY4, A0A022QNS1, GATC-2, A0A022QPB3, A0A022QRB7, A0A022QTH1, A0A022QYY9, A0A022R030, A0A022R4U5, A0A022R584, A0A022R589, A0A022R5U8, A0A022RB98, A0A022RC37, A0A022RCF6, A0A022REH3, A0A022RFM7, A0A022RVY5, A0A022S0X3
Nuclear Envelope Breakdown: A0A022PSL4, A0A022PU94, A0A022PUI4, A0A022PWA7, A0A022PX12, GATC, A0A022PYE3, A0A022PYU6, A0A022PZ24, A0A022Q0G3, A0A022Q0I8, A0A022Q1C4, A0A022Q3B1, A0A022Q3Y8, A0A022QHC0, A0A022QKN7, A0A022QKY4, GATC-2, A0A022QPB3, A0A022QRB7, A0A022QTH1, A0A022QYY9, A0A022R030, A0A022R584, A0A022R589, A0A022R5U8, A0A022RCF6, A0A022RFM7, A0A022RVY5, A0A022S0X3
SUMOylation of SUMOylation proteins: A0A022PUI4, A0A022PWA7, GATC, A0A022PYE3, A0A022PYU6, A0A022PZ24, A0A022Q0G3, A0A022Q0I8, A0A022Q1C4, A0A022Q3Y8, A0A022QHC0, A0A022QKN7, A0A022QKY4, GATC-2, A0A022QPB3, A0A022QRB7, A0A022QTH1, A0A022QYY9, A0A022R030, A0A022R584, A0A022R5U8, A0A022RCF6, A0A022RFM7, A0A022RVY5, A0A022S0X3
